Menaquinone biosynthesis in Sulfuricystis multivorans J5B

Genome GCF_003966565.1 (Betaproteobacteria); 7 of 12 orthologous groups present.

- MenF, Isochorismate synthase (COG1169; EC 5.4.4.2): EL335_RS03895 (WP_126444336.1, 436 aa)
- MenD, 2-succinyl-5-enolpyruvyl-6-hydroxy-3-cyclohexene-1-carboxylate synthase (COG1165; EC 2.2.1.9): EL335_RS03890 (WP_126444335.1, 566 aa)
- MenH, 2-succinyl-6-hydroxy-2,4-cyclohexadiene-1-carboxylate synthase (COG0596; EC 4.2.99.20): EL335_RS07410 (WP_284155282.1, 285 aa), EL335_RS07580 (WP_126445601.1, 207 aa), EL335_RS12195 (WP_284155365.1, 258 aa)
- MenE/FadK, O-succinylbenzoic acid-CoA ligase (COG0318; EC 6.2.1.26): EL335_RS03900 (WP_126444337.1, 398 aa), EL335_RS07965 (WP_126445735.1, 528 aa)
- MenB, 1,4-dihydroxy-2-naphthoyl-CoA synthase (COG0447; EC 4.1.3.36): EL335_RS03935 (WP_126444344.1, 275 aa)
- FadM, 1,4-dihydroxy-2-naphthoyl-CoA hydrolase (COG0824; EC 3.1.2.28): EL335_RS02090 (WP_126444019.1, 136 aa), EL335_RS07660 (WP_126445631.1, 140 aa)
- MenA, 1,4-dihydroxy-2-naphthoate polyprenyltransferase (COG1575; EC 2.5.1.74): EL335_RS03940 (WP_126444345.1, 307 aa)
Not found in this genome: MenC (COG1441), MqnA (COG1427), Add (COG1816), MtnN (COG0775), MqnD (COG2107)
